Fatty acid beta-oxidation in Palleronia caenipelagi

Class: Lipid metabolism. Proteins placed by automatic annotation (unreviewed entries).

Member: 3-hydroxyacyl-CoA dehydrogenase (EC 1.1.1.35). Genes: FEV53_06075 (A0A547Q7C1)
  a (3S)-3-hydroxyacyl-CoA + NAD(+) = a 3-oxoacyl-CoA + NADH + H(+) [RHEA:22432]
Other members. Genes: FEV53_05670 (A0A547Q745)
